Organism: Solanum melongena
Source: EggplantCyc enzyme list, placed on PMN pathways by enzyme name (computationally predicted pathway/genome database)

Reaction steps:
1. H+ + 2 pyruvate => (S)-2-acetolactate + CO2 (EC 2.2.1.6)
   enzyme: acetolactate synthase, encoded by SME2.5_03440.1_G00007.1, SME2.5_03440.1_G00008.1, SME2.5_00872.1_G00002.1, SME2.5_00872.1_G00003.1, SME2.5_07737.1_G00002.1, SME2.5_00002.1_G00028.1, SME2.5_09811.1_G00002.1, SME2.5_01473.1_G00008.1
2. (S)-2-acetolactate + NADPH + H+ => (2R)-2,3-dihydroxy-3-methylbutanoate + NADP+ (EC 1.1.1.86)
   enzyme: (2R)-2,3-dihydroxy-3-methylbutanoate:NADP+ oxidoreductase (isomerizing), encoded by SME2.5_05137.1_G00005.1, SME2.5_00502.1_G00010.1
3. (2R)-2,3-dihydroxy-3-methylbutanoate => 3-methyl-2-oxobutanoate + H2O (EC 4.2.1.9)
   enzyme: 2,3-dihydroxy-isovalerate dehydratase, encoded by SME2.5_03182.1_G00003.1, SME2.5_03182.1_G00005.1, SME2.5_07093.1_G00003.1
4. L-glutamate + 3-methyl-2-oxobutanoate <=> L-valine + 2-oxoglutarate (EC 2.6.1.42)
   no enzyme is linked to this step in the database
5. acetyl-CoA + 3-methyl-2-oxobutanoate + H2O => (2S)-2-isopropylmalate + coenzyme A + H+ (EC 2.3.3.13)
   enzyme: 2-isopropylmalate synthase, encoded by SME2.5_13417.1_G00002.1, SME2.5_02634.1_G00006.1, SME2.5_03845.1_G00001.1, SME2.5_00487.1_G00011.1, SME2.5_06143.1_G00001.1, SME2.5_06655.1_G00003.1, SME2.5_00966.1_G00002.1
6. (2S)-2-isopropylmalate <=> 2-isopropylmaleate + H2O (EC 4.2.1.33)
   enzyme: (2S)-2-isopropylmalate hydro-lyase (2-isopropylmaleate-forming), encoded by SME2.5_02159.1_G00009.1, SME2.5_01339.1_G00012.1, SME2.5_01512.1_G00012.1
7. 2-isopropylmaleate + H2O <=> (2R,3S)-3-isopropylmalate (EC 4.2.1.33)
   enzyme: 3-isopropylmalate dehydratase, encoded by SME2.5_02159.1_G00009.1, SME2.5_01339.1_G00012.1, SME2.5_01512.1_G00012.1
8. (2R,3S)-3-isopropylmalate + NAD+ => (2S)-2-isopropyl-3-oxosuccinate + NADH + H+ (EC 1.1.1.85)
   enzyme: 3-isopropylmalate dehydrogenase, encoded by SME2.5_03146.1_G00003.1, SME2.5_03748.1_G00001.1, SME2.5_04997.1_G00001.1
9. H+ + (2S)-2-isopropyl-3-oxosuccinate => 4-methyl-2-oxopentanoate + CO2 (spontaneous)
10. L-glutamate + 4-methyl-2-oxopentanoate <=> L-leucine + 2-oxoglutarate (EC 2.6.1.6, 2.6.1.42)
   enzyme: leucine transaminase, encoded by SME2.5_01990.1_G00002.1, SME2.5_02337.1_G00001.1, SME2.5_24388.1_G00001.1, SME2.5_05409.1_G00001.1, SME2.5_05594.1_G00004.1, SME2.5_05594.1_G00005.1, SME2.5_09031.1_G00002.1, SME2.5_11332.1_G00001.1, SME2.5_01685.1_G00001.1
11. L-threonine => (Z)-2-aminobutenoate + H2O
   enzyme: threonine deaminase, encoded by SME2.5_00162.1_G00020.1, SME2.5_00162.1_G00021.1, SME2.5_00162.1_G00022.1, SME2.5_30568.1_G00001.1, SME2.5_03336.1_G00007.1, SME2.5_00228.1_G00002.1, SME2.5_03745.1_G00001.1, SME2.5_07653.1_G00001.1, SME2.5_07653.1_G00002.1, SME2.5_01301.1_G00002.1
12. (Z)-2-aminobutenoate => 2-iminobutanoate (spontaneous)
13. 2-iminobutanoate + H2O => 2-oxobutanoate + ammonium (EC 3.5.99.10; spontaneous)
   follows step 11
14. H+ + pyruvate + 2-oxobutanoate => (S)-2-aceto-2-hydroxybutanoate + CO2 (EC 2.2.1.6)
   no enzyme is linked to this step in the database
   follows step 11
15. H+ + (S)-2-aceto-2-hydroxybutanoate + NADPH => (R)-2,3-dihydroxy-3-methylpentanoate + NADP+ (EC 1.1.1.86)
   no enzyme is linked to this step in the database
16. (R)-2,3-dihydroxy-3-methylpentanoate => (3S)-3-methyl-2-oxopentanoate + H2O (EC 4.2.1.9)
   no enzyme is linked to this step in the database
17. L-glutamate + (3S)-3-methyl-2-oxopentanoate => L-isoleucine + 2-oxoglutarate (EC 2.6.1.42)
   no enzyme is linked to this step in the database

Genes (45): SME2.5_03440.1_G00007.1, SME2.5_03440.1_G00008.1, SME2.5_00872.1_G00002.1, SME2.5_00872.1_G00003.1, SME2.5_07737.1_G00002.1, SME2.5_00002.1_G00028.1, SME2.5_09811.1_G00002.1, SME2.5_01473.1_G00008.1, SME2.5_05137.1_G00005.1, SME2.5_00502.1_G00010.1, SME2.5_03182.1_G00003.1, SME2.5_03182.1_G00005.1, SME2.5_07093.1_G00003.1, SME2.5_13417.1_G00002.1, SME2.5_02634.1_G00006.1, SME2.5_03845.1_G00001.1, SME2.5_00487.1_G00011.1, SME2.5_06143.1_G00001.1, SME2.5_06655.1_G00003.1, SME2.5_00966.1_G00002.1, SME2.5_02159.1_G00009.1, SME2.5_01339.1_G00012.1, SME2.5_01512.1_G00012.1, SME2.5_03146.1_G00003.1, SME2.5_03748.1_G00001.1, SME2.5_04997.1_G00001.1, SME2.5_01990.1_G00002.1, SME2.5_02337.1_G00001.1, SME2.5_24388.1_G00001.1, SME2.5_05409.1_G00001.1, SME2.5_05594.1_G00004.1, SME2.5_05594.1_G00005.1, SME2.5_09031.1_G00002.1, SME2.5_11332.1_G00001.1, SME2.5_01685.1_G00001.1, SME2.5_00162.1_G00020.1, SME2.5_00162.1_G00021.1, SME2.5_00162.1_G00022.1, SME2.5_30568.1_G00001.1, SME2.5_03336.1_G00007.1, SME2.5_00228.1_G00002.1, SME2.5_03745.1_G00001.1, SME2.5_07653.1_G00001.1, SME2.5_07653.1_G00002.1, SME2.5_01301.1_G00002.1

The pathway described above is: superpathway of branched chain amino acid biosynthesis

Identifier: BRANCHED-CHAIN-AA-SYN-PWY
Synonyms: superpathway of L-leucine, L-valine, and L-isoleucine biosynthesis
Pathway class: Proteinogenic Amino Acid Biosynthesis
Sub-pathways: L-valine biosynthesis; L-isoleucine biosynthesis I (from threonine); L-leucine biosynthesis
Linked pathways: L-threonine -> L-threonine biosynthesis
Evidence in the reference record: computational
